MapMan bin: Coenzyme metabolism > iron-sulfur cluster assembly machinery > mitochondrial ISC system > assembly phase
Species: Aegilops tauschii
Database: MapMan bin assignment (PLAZA 5.0)
Identifier: 7.11.2.1
Parent bin: Coenzyme metabolism > iron-sulfur cluster assembly machinery > mitochondrial ISC system
Child terms with annotated genes: Coenzyme metabolism > iron-sulfur cluster assembly machinery > mitochondrial ISC system > assembly phase > cysteine desulfurase (NFS1) (1); Coenzyme metabolism > iron-sulfur cluster assembly machinery > mitochondrial ISC system > assembly phase > scaffold protein (ISU) (1); Coenzyme metabolism > iron-sulfur cluster assembly machinery > mitochondrial ISC system > assembly phase > frataxin (1); Coenzyme metabolism > iron-sulfur cluster assembly machinery > mitochondrial ISC system > assembly phase > assembly factor (ISD11) (1); Coenzyme metabolism > iron-sulfur cluster assembly machinery > mitochondrial ISC system > assembly phase > adrenodoxin (3); Coenzyme metabolism > iron-sulfur cluster assembly machinery > mitochondrial ISC system > assembly phase > adrenodoxin oxidoreductase (1)

Coenzyme metabolism > iron-sulfur cluster assembly machinery > mitochondrial ISC system > assembly phase > cysteine desulfurase (NFS1) (1):
- AET5Gv20460600

Coenzyme metabolism > iron-sulfur cluster assembly machinery > mitochondrial ISC system > assembly phase > scaffold protein (ISU) (1):
AET1Gv20971100

Coenzyme metabolism > iron-sulfur cluster assembly machinery > mitochondrial ISC system > assembly phase > frataxin (1):
AET3Gv20736800

Coenzyme metabolism > iron-sulfur cluster assembly machinery > mitochondrial ISC system > assembly phase > assembly factor (ISD11) (1):
- AET4Gv20556900

Coenzyme metabolism > iron-sulfur cluster assembly machinery > mitochondrial ISC system > assembly phase > adrenodoxin (3):
AET4Gv20037300, AET5Gv20520800, AET7Gv20417400

Coenzyme metabolism > iron-sulfur cluster assembly machinery > mitochondrial ISC system > assembly phase > adrenodoxin oxidoreductase (1):
- AET3Gv20285700
